MapMan bin: Solute transport > porins > outer membrane porin (OEP24)
Species: Davidia involucrata
Database: MapMan bin assignment (PLAZA 5.0)
Identifier: 24.4.4
Parent bin: Solute transport > porins

Genes assigned to this bin (2):
- Dinv26817
- Dinv36066
